Organism: Oryza sativa Kitaake
Source: MapMan bin assignment (PLAZA 5.0)

Genes assigned to this bin (13):
OsKitaake01g120100, OsKitaake01g127100, OsKitaake07g052600, OsKitaake11g020700, OsKitaake11g020800, OsKitaake11g020900, OsKitaake11g021100, OsKitaake11g021400, OsKitaake12g024900, OsKitaake12g025000, OsKitaake12g025100, OsKitaake12g025300, OsKitaake12g025500

MapMan bin: Solute transport > carrier-mediated transport > MFS superfamily > DHA-1 family > metal chelator transporter (ZIF/TOM)
Identifier: 24.2.2.2.1
Parent bin: Solute transport > carrier-mediated transport > MFS superfamily > DHA-1 family
